Organism: Oceanisphaera psychrotolerans. Proteins placed by automatic annotation (unreviewed entries).

Sub-pathway: acetyl-CoA from acetate
Step 1 of 2: acetate kinase (EC 2.7.2.1). Genes: ackA (BFR47_12910, A0A1J4QDW8)
  acetate + ATP = acetyl phosphate + ADP [RHEA:11352]
Step 2 of 2: phosphate acetyltransferase (EC 2.3.1.8). Genes: BFR47_12905 (A0A1J4QG83)
  acetyl-CoA + phosphate = acetyl phosphate + CoA [RHEA:19521]

Pathway: acetyl-CoA biosynthesis (metabolic intermediate biosynthesis) in Oceanisphaera psychrotolerans.
